Histidine biosynthesis in Fructobacillus americanaquae KI3 B9

Genome GCF_024029775.1 (Bacilli); 1 of 11 orthologous groups present.

- PrsA, Phosphoribosylpyrophosphate synthetase (COG0462; EC 2.7.6.1): M3M36_RS01550 (WP_252774113.1, 322 aa), M3M36_RS03400 (WP_059394109.1, 329 aa)
  D-ribose 5-phosphate + ATP = 5-phospho-alpha-D-ribose 1-diphosphate + AMP + H(+)
Not found in this genome: HisG (COG0040), HisI2 (COG0140), HisI1 (COG0139), HisA (COG0106), HisF (COG0107), HisH (COG0118), HisB2 (COG0131), HisB1/GmhB (COG0241), HIS2 (COG1387), HisD (COG0141)
